DNA replication in Oryza rufipogon

Class: Genetic information processing. Proteins placed by automatic annotation (unreviewed entries).

Member: ribonucleoside-diphosphate reductase (EC 1.17.4.1). Genes: ORUFI02G37940 (A0A0E0NME6), ORUFI06G04570 (A0A0E0PU14)
  a 2'-deoxyribonucleoside 5'-diphosphate + [thioredoxin]-disulfide + H2O = a ribonucleoside 5'-diphosphate + [thioredoxin]-dithiol [RHEA:23252]
